Clusters of the STRING functional association network
Organism: Xylanibacter ruminicola 23

Mixed, incl. Cell cycle protein, and Penicillin-binding Protein dimerisation domain: rodA, mrdA, mreD, mreC, mreB
Mixed, incl. PASTA domain, and D-Alanine metabolism: PRU_RS11505, PRU_RS11510, ddl, PRU_RS11520, PRU_RS11525
Mixed, incl. ABC transporter, lipoprotein release, LolD-like, and Oxidoreductase activity, acting on CH or CH2 groups, disulfide as acceptor: PRU_RS02435, dnaA, PRU_RS06665, PRU_RS06675, ftsX, PRU_RS09500
Mixed, incl. DJ-1/PfpI, and Peptidase M23: mtgA, PRU_RS05405, PRU_RS05410, PRU_RS10035, PRU_RS10050, PRU_RS10055, PRU_RS10060
Mixed, incl. Lipopolysaccharide biosynthesis, and ABC transporters: lpxB, PRU_RS00125, PRU_RS00130, lptB, clpP, clpX, recQ_1, PRU_RS00165, PRU_RS00170, PRU_RS00175, PRU_RS00190, PRU_RS00995, lpxK, kdsA_1, PRU_RS02250, PRU_RS02730, PRU_RS02735, PRU_RS02740, lpxA, fabZ, lpxD, PRU_RS04300, PRU_RS04815, lspA, PRU_RS05565, kdsC, PRU_RS06660, kdsB, PRU_RS07450, PRU_RS08410, kdsA_2, PRU_RS08425, PRU_RS09895, PRU_RS11160, PRU_RS11615, PRU_RS12580, lepB, PRU_RS14935, PRU_RS15000, rseP, rimM, PRU_RS15025
Mixed, incl. Endopeptidase activity, and Peptidyl-prolyl cis-trans isomerase, PpiC-type: clpP, clpX, recQ_1, PRU_RS00165, PRU_RS00170, PRU_RS00175, PRU_RS00190, PRU_RS00995, PRU_RS02730, PRU_RS02735, PRU_RS02740, PRU_RS04815, lspA, PRU_RS05565, PRU_RS07450, PRU_RS08410, PRU_RS12580, lepB, PRU_RS15000, rseP, rimM, PRU_RS15025
Mixed, incl. Endopeptidase activity, and Protein of unknown function DUF2795: PRU_RS00995, PRU_RS02730, PRU_RS02735, PRU_RS02740, PRU_RS04815, lspA, PRU_RS05565, PRU_RS07450, PRU_RS08410, PRU_RS12580, lepB, PRU_RS15000, rseP, rimM, PRU_RS15025
Mixed, incl. Signal peptide processing, and Protein of unknown function DUF2795: PRU_RS00995, PRU_RS04815, lspA, PRU_RS05565, PRU_RS12580, lepB
Mixed, incl. Peptidase M50, and Protein of unknown function DUF1573: PRU_RS02740, PRU_RS07450, PRU_RS08410, PRU_RS15000, rseP, rimM, PRU_RS15025
Mixed, incl. Peptidyl-prolyl cis-trans isomerase, PpiC-type, and RQC domain: clpP, clpX, recQ_1, PRU_RS00165, PRU_RS00170, PRU_RS00175
Lipopolysaccharide biosynthesis, and ABC transporters: lpxB, PRU_RS00125, PRU_RS00130, lptB, lpxK, kdsA_1, PRU_RS02250, lpxA, fabZ, lpxD, PRU_RS04300, kdsC, PRU_RS06660, kdsB, kdsA_2, PRU_RS08425, PRU_RS09895, PRU_RS11160, PRU_RS11615, PRU_RS14935
Lipopolysaccharide biosynthesis: lpxB, lpxK, kdsA_1, PRU_RS02250, lpxA, fabZ, lpxD, kdsC, kdsB, kdsA_2, PRU_RS08425, PRU_RS11160, PRU_RS11615, PRU_RS14935
Lipid A biosynthesis, and Lipopolysaccharide core region metabolic process: lpxK, lpxA, fabZ, PRU_RS11160, PRU_RS14935
Lipopolysaccharide biosynthesis, and KpsF-like, SIS domain: kdsA_1, PRU_RS02250, kdsC, kdsB, kdsA_2, PRU_RS08425
ABC transporters: PRU_RS00125, PRU_RS00130, lptB, PRU_RS04300, PRU_RS06660, PRU_RS09895
Mixed, incl. Peptidase M16, C-terminal, and DNA integration: PRU_RS02340, spt, msrA, PRU_RS15170, PRU_RS02370, PRU_RS02375, PRU_RS05345, xerD, aroQ, PRU_RS11805, PRU_RS11820, PRU_RS11830, hemD, rnpA, yidD, tyrS
Mixed, incl. DNA integration, and RNA 5-end processing: msrA, xerD, aroQ, PRU_RS11805, PRU_RS11820, PRU_RS11830, hemD, rnpA, yidD, tyrS
Mixed, incl. RNA 5-end processing, and Protein carrier chaperone: PRU_RS11820, PRU_RS11830, hemD, rnpA, yidD
Peptidase M16, C-terminal, and YegS/DAGK, C-terminal domain: PRU_RS02340, spt, PRU_RS15170, PRU_RS02370, PRU_RS02375
Ribonucleoside monophosphate biosynthetic process, and Alanine, aspartate and glutamate metabolism: purB, purT, purU, pyrK, pyrD, PRU_RS02810, glyA, pyrI, pyrB, glsA, prs, uraA, gltA_1, pyrF, PRU_RS03670, purC, carB, glmS, purA, folD, gdhA, glnA_1, pyrC, PRU_RS08835, purD, preA, PRU_RS09960, glnA_2, gltD, gltA_2, PRU_RS10195, purN, PRU_RS10555, gcvP2, gcvP1, gcvH, gcvT, PRU_RS10690, murI, pyrE, purL, purE
Ribonucleoside monophosphate biosynthetic process, and Carbamoyl-phosphate synthase, large subunit: purB, purT, purU, pyrK, pyrD, PRU_RS02810, glyA, pyrI, pyrB, prs, uraA, gltA_1, pyrF, PRU_RS03670, purC, carB, glmS, purA, folD, pyrC, PRU_RS08835, purD, preA, PRU_RS09960, PRU_RS10195, purN, pyrE, purL, purE
De novo IMP biosynthetic process, and Tetrahydrofolate interconversion: purB, purT, purU, glyA, PRU_RS03670, purC, purA, folD, PRU_RS08835, purD, PRU_RS09960, purN, purL, purE
De novo IMP biosynthetic process: PRU_RS03670, purC, purD, purN, purL, purE
De novo UMP biosynthetic process, and Carbamoyl-phosphate synthase, large subunit: pyrK, pyrD, pyrI, pyrB, gltA_1, pyrF, carB, pyrC, preA, pyrE
Carbamoyl-phosphate synthase, large subunit, and Pyrimidine nucleobase metabolic process: pyrI, pyrB, carB, pyrC
Nitrogen metabolism, and Glycine catabolic process: gdhA, glnA_1, glnA_2, gltD, gltA_2, PRU_RS10555, gcvP2, gcvP1, gcvH, gcvT, PRU_RS10690
Nitrogen metabolism: gdhA, gltD, gltA_2, PRU_RS10690
Glycine catabolic process: PRU_RS10555, gcvP2, gcvP1, gcvH, gcvT
Pyrimidine metabolism, and Purine nucleotide salvage: surE, guaB, punA, xpt, PRU_RS03545, PRU_RS05085, PRU_RS06790, udk, PRU_RS08620, guaA, pyrH, PRU_RS09945, PRU_RS10355, upp, apt, PRU_RS12775, PRU_2528, gmk, PRU_RS13365, hpt, adk
Pyrimidine metabolism: punA, PRU_RS03545, PRU_RS05085, PRU_RS06790, udk, PRU_RS08620, pyrH, PRU_RS09945, PRU_RS10355, upp, PRU_RS12775, PRU_RS13365
5-Nucleotidase, conserved site, and Phosphorylase superfamily: punA, PRU_RS03545, PRU_RS05085, PRU_RS06790, PRU_RS08620, PRU_RS09945, PRU_RS10355
Phosphoribulokinase/uridine kinase, and UMP salvage: udk, pyrH, upp, PRU_RS12775, PRU_RS13365
GMP biosynthesis, and Ribonucleotide catabolic process: surE, guaB, xpt, guaA, PRU_2528
